Lacticaseibacillus paracasei 899
================================

Carbohydrate-active enzymes of this genome, by CAZy family (locus or protein name [GenBank protein]).
Taxonomy ID: 1597
Lineage: cellular organisms; Bacteria; Bacillati; Bacillota; Bacilli; Lactobacillales; Lactobacillaceae; Lacticaseibacillus
Glycoside Hydrolases (GH) in 45 proteins; GlycosylTransferases (GT) in 37 proteins; Polysaccharide Lyases (PL) in 2 proteins; Carbohydrate Esterases (CE) in 3 proteins; Carbohydrate-Binding Modules (CBM) in 5 proteins

GH1 (5): ACH9ZK_03690 (LacG) [XKC34180.1]; ACH9ZK_02640 [XKC33990.1]; ACH9ZK_09050 [XKC32461.1]; ACH9ZK_10760 [XKC32775.1]; ACH9ZK_13040 [XKC33203.1]
GH2 (1): ACH9ZK_02225 (EbgA) [XKC33911.1]
GH3 (3): ACH9ZK_14600 [XKC34909.1]; ACH9ZK_03870 [XKC34214.1]; ACH9ZK_14895 [XKC34958.1]
GH4 (1): ACH9ZK_13235 [XKC33239.1]
GH13 (8): ACH9ZK_10365 [XKC32699.1]; ACH9ZK_14965 [XKC34930.1]; ACH9ZK_02445 [XKC34832.1]; ACH9ZK_13105 [XKC33213.1]; ACH9ZK_03480 (TreC) [XKC34140.1]; ACH9ZK_14990 [XKC34935.1]; ACH9ZK_05200 [XKC34432.1]; ACH9ZK_09960 [XKC32627.1]
GH25 (3): ACH9ZK_05655 [XKC34514.1]; ACH9ZK_02370 [XKC33937.1]; ACH9ZK_01265 [XKC33737.1]
GH29 (3): ACH9ZK_13010 [XKC33197.1]; ACH9ZK_09240 [XKC32496.1]; ACH9ZK_13580 [XKC33305.1]
GH31 (2): ACH9ZK_02435 [XKC33950.1]; ACH9ZK_02170 [XKC33900.1]
GH32 (2): ACH9ZK_02295 [XKC33922.1]; ACH9ZK_10380 [XKC32702.1]
GH35 (1): ACH9ZK_01545 [XKC33787.1]
GH36 (1): ACH9ZK_10270 [XKC32681.1]
GH65 (2): ACH9ZK_14980 [XKC34933.1]; ACH9ZK_05210 [XKC34434.1]
GH73 (2): ACH9ZK_03015 [XKC34057.1]; ACH9ZK_05825 [XKC34546.1]
GH88 (1): ACH9ZK_13160 [XKC33224.1]
GH94 (1): ACH9ZK_14605 [XKC34910.1]
GH136 (1): ACH9ZK_13120 [XKC33216.1]
GH170 (2): ACH9ZK_13900 [XKC33369.1]; ACH9ZK_10250 [XKC32677.1]
GHnc (3): ACH9ZK_15215 [XKC34997.1]; ACH9ZK_02470 [XKC33956.1]; ACH9ZK_00445 [XKC33580.1]
GT2 (12): ACH9ZK_01255 [XKC33736.1]; ACH9ZK_01250 [XKC33735.1]; ACH9ZK_13210 [XKC33234.1]; ACH9ZK_01275 [XKC34826.1]; ACH9ZK_01335 [XKC33749.1]; ACH9ZK_01245 [XKC33734.1]; ACH9ZK_05740 [XKC34530.1]; ACH9ZK_10115 (fragment) [XKC32654.1]; ACH9ZK_03905 [XKC34221.1]; ACH9ZK_10075 [XKC34867.1]; ACH9ZK_05795 [XKC34541.1]; ACH9ZK_03675 [XKC34841.1]
GT4 (14): ACH9ZK_14295 [XKC33441.1]; ACH9ZK_10125 (Cps2T) (fragment) [XKC34869.1]; ACH9ZK_14305 [XKC33443.1]; ACH9ZK_10120 [XKC34868.1]; ACH9ZK_04625 [XKC34331.1]; ACH9ZK_14310 [XKC33444.1]; ACH9ZK_14315 [XKC33445.1]; ACH9ZK_04775 [XKC34351.1]; ACH9ZK_05905 [XKC34561.1]; ACH9ZK_04780 [XKC34352.1]; ACH9ZK_00565 (Asp1) [XKC33603.1]; ACH9ZK_00560 [XKC33602.1]; ACH9ZK_14100 [XKC33408.1]; ACH9ZK_04630 [XKC34332.1]
GT5 (1): ACH9ZK_09970 (GlgA) [XKC32629.1]
GT8 (2): ACH9ZK_05470 [XKC34482.1]; ACH9ZK_05475 [XKC34483.1]
GT28 (1): ACH9ZK_06635 (MurG) [XKC34697.1]
GT32 (1): ACH9ZK_01260 [XKC34825.1]
GT35 (1): ACH9ZK_09965 [XKC32628.1]
GT51 (3): ACH9ZK_07600 [XKC32180.1]; ACH9ZK_04380 [XKC34310.1]; ACH9ZK_08795 [XKC32412.1]
GT119 (2): ACH9ZK_06835 [XKC34736.1]; ACH9ZK_06105 [XKC34599.1]
PL8 (1): ACH9ZK_13245 [XKC33241.1]
PL12 (1): ACH9ZK_13130 [XKC33218.1]
CE4 (1): ACH9ZK_09805 [XKC32596.1]
CE9 (2): ACH9ZK_01540 (NagA) [XKC33786.1]; ACH9ZK_09190 (NagA) [XKC32487.1]
CBM34+GH13 (2): ACH9ZK_05205 [XKC34433.1]; ACH9ZK_14985 [XKC34934.1]
CBM48+GH13 (1): ACH9ZK_09985 (GlgB) [XKC32632.1]
CBM50 (2): ACH9ZK_07100 [XKC34789.1]; ACH9ZK_09640 [XKC32566.1]